Organism: Hyaloscypha bicolor E. Proteins placed by automatic annotation (unreviewed entries).

Sub-pathway: N-acetyl-alpha-D-glucosamine 1-phosphate from alpha-D-glucosamine 6-phosphate (route I)
Step 1 of 2: glucosamine-phosphate N-acetyltransferase (EC 2.3.1.4). Genes: K444DRAFT_385745 (A0A2J6TDH6), K444DRAFT_610010 (A0A2J6TJF3), K444DRAFT_555848 (A0A2J6TLK7)
  D-glucosamine 6-phosphate + acetyl-CoA = N-acetyl-D-glucosamine 6-phosphate + CoA + H(+) [RHEA:10292]
Step 2 of 2: phosphoacetylglucosamine mutase (EC 5.4.2.3). Genes: K444DRAFT_651181 (A0A2J6TKQ3)
  N-acetyl-alpha-D-glucosamine 1-phosphate = N-acetyl-D-glucosamine 6-phosphate [RHEA:23804]

Sub-pathway: alpha-D-glucosamine 6-phosphate from D-fructose 6-phosphate
Step 1 of 1: glutamine--fructose-6-phosphate transaminase (isomerizing) (EC 2.6.1.16). Genes: K444DRAFT_657137 (A0A2J6SN02)
  D-fructose 6-phosphate + L-glutamine = D-glucosamine 6-phosphate + L-glutamate [RHEA:13237]

Not placed at a step:
Other members. Genes: K444DRAFT_663813 (A0A2J6T8N1), K444DRAFT_483482 (A0A2J6THX2)

Pathway: UDP-N-acetyl-alpha-D-glucosamine biosynthesis (nucleotide-sugar biosynthesis) in Hyaloscypha bicolor E.
